One subsystem of 2763655.3 (emmamglass/ProbioticsAndWomensHealth), a genome-scale metabolic model of Gehongia tenuis: 6 reactions and 13 genes.
The model file names no subsystems; reactions are grouped by the subsystem or pathway that their identifiers have in BiGG, VMH, KEGG or MetaCyc, so a group may be only a fragment of its pathway.
The model names genes by KEGG entries, such as rix:RO1_07660. These are probably homologs, not this organism's own genes.

- Selenocysteine + O-Phosphorylhomoserine <-> Phosphate + Selenocystathionine in the cytosol. O-phosphorylhomoserine phosphate-lyase (adding selenocysteine) (EC 2.5.1.48), encoded by rix:RO1_07660.
- H2O + Selenocystathionine <-> NH3 + Pyruvate + Selenohomocysteine in the cytosol. Selenocystathionine L-homocysteine-lyase (deaminating) (EC 4.4.1.8), encoded by fpe:Ferpe_0257 or bthv:CQJ30_14765.
- 5-Methyltetrahydropteroyltri-L-glutamate + Selenohomocysteine <-> Tetrahydropteroyltri-L-glutamate + Selenomethionine in the cytosol. 5-methyltetrahydropteroyltri-L-glutamate:L-selenohomocysteine Se-methyltransferase (EC 2.1.1.13, 2.1.1.14), encoded by cbol:CGC65_17920 or daa:AKL17_2636.
- Selenate + ATP <-> PPi + Adenylylselenate in the cytosol. ATP:selenate adenylyltransferase (EC 2.7.7.4), encoded by star:G3545_22785 or pmob:HG718_01310 or siw:GH266_22315 or gur:Gura_3828 or rpe:RPE_1761 or brk:CWS35_01960.
- Selenite + 3 NADPH + 4 H+ <-> Selenide + 3 H2O + 3 NADP in the cytosol. Hydrogen selenide:NADP+ oxidoreductase (EC 1.8.1.-, 1.8.1.9), encoded by ruk:A4V00_08490 or psim:KR76_26690.
- Methylselenic acid + 2 NADPH + 3 H+ <-> Methaneselenol + 2 H2O + 2 NADP in the cytosol. methaneselenol:NADP+ oxidoreductase (EC 1.8.1.9), encoded by ruk:A4V00_08490 or psim:KR76_26690.

Subsystem: Selenocompound metabolism